Trichothecene biosynthesis in Fusarium venenatum

Class: Sesquiterpene biosynthesis. Proteins placed by automatic annotation (unreviewed entries).

Member: trichodiene synthase (EC 4.2.3.6). Genes: A0A2L2TGF1
  (2E,6E)-farnesyl diphosphate = trichodiene + diphosphate [RHEA:12052]
